A KEGG organism pathway
Organism: Trichoplax adhaerens (placozoan) (Eukaryotes > Animals > other Eumetazoa > Placozoans)
The steps and any description are KEGG's general ones. This genome's genes are matched to them by orthology.

## Interactions and regulation (reference wiring, genes placed by orthology)
Key: -> activation, -| inhibition, => induced expression, =| repressed expression, --- binding, -+- dissociation, ..> indirect effect, -/- lost interaction, ... state change.
TRIADDRAFT_30260 [CTU1] -> TRIADDRAFT_55610 [CTU2]
TRIADDRAFT_18881 [iscS] -> TRIADDRAFT_50356 [MOCS3]
TRIADDRAFT_53360 [URM1] -> TRIADDRAFT_50356 [MOCS3]
TRIADDRAFT_23075 [MOCS2B] --- TRIADDRAFT_50356 [MOCS3]

## Genes
TRIADDRAFT_18881: hypothetical protein [K04487; EC 2.8.1.7]
TRIADDRAFT_53360: hypothetical protein [K12161]
TRIADDRAFT_50356: hypothetical protein [K11996; EC 2.7.7.80, 2.8.1.11]
TRIADDRAFT_30260: hypothetical protein [K14168; EC 2.7.7.-]
TRIADDRAFT_55610: hypothetical protein [K14169]
TRIADDRAFT_23075: hypothetical protein [K03635; EC 2.8.1.12]

This pathway is Sulfur relay system - Trichoplax adhaerens (placozoan).
KEGG pathway tad04122
Class: Genetic Information Processing > Folding, sorting and degradation
